Phosphatidylcholine biosynthesis in Cyprinus carpio

Class: Phospholipid metabolism. Proteins placed by automatic annotation (unreviewed entries).

Sub-pathway: phosphatidylcholine from phosphocholine
Step 1 of 2: choline-phosphate cytidylyltransferase (EC 2.7.7.15). Genes: ENSCCRG00010034930.1 (A0A8C0Y8P7), LOC109065111 (A0A8C1FN80), ENSCCRG00010001458.1 (A0A8C1G3R1), ENSCCRG00010004218.1 (A0A8C1GMJ9), ENSCCRG00010036522.1 (A0A8C1MWP4), LOC109062009 (A0A8C1P0E1), ENSCCRG00010050216.1 (A0A8C1Q2Y0), ENSCCRG00010016282.1 (A0A8C2A206)
  phosphocholine + CTP + H(+) = CDP-choline + diphosphate [RHEA:18997]

Not placed at a step:
Member: phosphatidylethanolamine N-methyltransferase (EC 2.1.1.17); phosphatidyl-N-methylethanolamine N-methyltransferase (EC 2.1.1.71). Genes: PEMT (A0A8C1IQR2)
  a 1,2-diacyl-sn-glycero-3-phosphoethanolamine + S-adenosyl-L-methionine = a 1,2-diacyl-sn-glycero-3-phospho-N-methylethanolamine + S-adenosyl-L-homocysteine + H(+) [RHEA:11164]
  a 1,2-diacyl-sn-glycero-3-phospho-N-methylethanolamine + S-adenosyl-L-methionine = a 1,2-diacyl-sn-glycero-3-phospho-N,N-dimethylethanolamine + S-adenosyl-L-homocysteine + H(+) [RHEA:32735]
  a 1,2-diacyl-sn-glycero-3-phospho-N,N-dimethylethanolamine + S-adenosyl-L-methionine = a 1,2-diacyl-sn-glycero-3-phosphocholine + S-adenosyl-L-homocysteine + H(+) [RHEA:32739]
  1,2-di-(9Z,12Z,15Z-octadecatrienoyl)-sn-glycero-3-phospho-N-methylethanolamine + S-adenosyl-L-methionine = 1,2-di-(9Z,12Z,15Z-octadecatrienoyl)-sn-glycero-3-phospho-N,N-dimethylethanolamine + S-adenosyl-L-homocysteine + H(+) [RHEA:70755]
  1-hexadecanoyl-2-(4Z,7Z,10Z,13Z,16Z,19Z-docosahexaenoyl)-sn-glycero-3-phospho-N,N-dimethylethanolamine + S-adenosyl-L-methionine = 1-hexadecanoyl-2-(4Z,7Z,10Z,13Z,16Z,19Z-docosahexaenoyl)-sn-glycero-3-phosphocholine + S-adenosyl-L-homocysteine + H(+) [RHEA:70771]
  1,2-di-(9Z,12Z,15Z-octadecatrienoyl)-sn-glycero-3-phosphoethanolamine + S-adenosyl-L-methionine = 1,2-di-(9Z,12Z,15Z-octadecatrienoyl)-sn-glycero-3-phospho-N-methylethanolamine + S-adenosyl-L-homocysteine + H(+) [RHEA:70751]
  1-hexadecanoyl-2-(4Z,7Z,10Z,13Z,16Z,19Z-docosahexaenoyl)-sn-glycero-3-phospho-N-methylethanolamine + S-adenosyl-L-methionine = 1-hexadecanoyl-2-(4Z,7Z,10Z,13Z,16Z,19Z-docosahexaenoyl)-sn-glycero-3-phospho-N,N-dimethylethanolamine + S-adenosyl-L-homocysteine + H(+) [RHEA:70767]
  1-hexadecanoyl-2-(4Z,7Z,10Z,13Z,16Z,19Z-docosahexaenoyl)-sn-glycero-3-phosphoethanolamine + S-adenosyl-L-methionine = 1-hexadecanoyl-2-(4Z,7Z,10Z,13Z,16Z,19Z-docosahexaenoyl)-sn-glycero-3-phospho-N-methylethanolamine + S-adenosyl-L-homocysteine + H(+) [RHEA:70763]
  1,2-di-(9Z-octadecenoyl)-sn-glycero-3-phospho-N,N-dimethylethanolamine + S-adenosyl-L-methionine = 1,2-di-(9Z-octadecenoyl)-sn-glycero-3-phosphocholine + S-adenosyl-L-homocysteine + H(+) [RHEA:70623]
  1,2-di-(9Z,12Z-octadecadienoyl)-sn-glycero-3-phosphoethanolamine + S-adenosyl-L-methionine = 1,2-di-(9Z,12Z-octadecadienoyl)-sn-glycero-3-phospho-N-methylethanolamine + S-adenosyl-L-homocysteine + H(+) [RHEA:70739]
  1,2-di-(9Z,12Z-octadecadienoyl)-sn-glycero-3-phospho-N-methylethanolamine + S-adenosyl-L-methionine = 1,2-di-(9Z,12Z-octadecadienoyl)-sn-glycero-3-phospho-N,N-dimethylethanolamine + S-adenosyl-L-homocysteine + H(+) [RHEA:70743]
  1,2-di-(9Z-octadecenoyl)-sn-glycero-3-phospho-N-methylethanolamine + S-adenosyl-L-methionine = 1,2-di-(9Z-octadecenoyl)-sn-glycero-3-phospho-N,N-dimethylethanolamine + S-adenosyl-L-homocysteine + H(+) [RHEA:46112]
  1,2-di-(9Z-octadecenoyl)-sn-glycero-3-phosphoethanolamine + S-adenosyl-L-methionine = 1,2-di-(9Z-octadecenoyl)-sn-glycero-3-phospho-N-methylethanolamine + S-adenosyl-L-homocysteine + H(+) [RHEA:70619]
  1,2-di-(9Z,12Z,15Z-octadecatrienoyl)-sn-glycero-3-phospho-N,N-dimethylethanolamine + S-adenosyl-L-methionine = 1,2-di-(9Z,12Z,15Z-octadecatrienoyl)-sn-glycero-3-phosphocholine + S-adenosyl-L-homocysteine + H(+) [RHEA:70759]
  1,2-di-(9Z,12Z-octadecadienoyl)-sn-glycero-3-phospho-N,N-dimethylethanolamine + S-adenosyl-L-methionine = 1,2-di-(9Z,12Z-octadecadienoyl)-sn-glycero-3-phosphocholine + S-adenosyl-L-homocysteine + H(+) [RHEA:70747]
Member: phosphatidylethanolamine N-methyltransferase (EC 2.1.1.17); phosphatidyl-N-methylethanolamine N-methyltransferase (EC 2.1.1.71). Genes: PEMT (A0A8C1IRL9)
  a 1,2-diacyl-sn-glycero-3-phosphoethanolamine + S-adenosyl-L-methionine = a 1,2-diacyl-sn-glycero-3-phospho-N-methylethanolamine + S-adenosyl-L-homocysteine + H(+) [RHEA:11164]
  a 1,2-diacyl-sn-glycero-3-phospho-N,N-dimethylethanolamine + S-adenosyl-L-methionine = a 1,2-diacyl-sn-glycero-3-phosphocholine + S-adenosyl-L-homocysteine + H(+) [RHEA:32739]
  a 1,2-diacyl-sn-glycero-3-phospho-N-methylethanolamine + S-adenosyl-L-methionine = a 1,2-diacyl-sn-glycero-3-phospho-N,N-dimethylethanolamine + S-adenosyl-L-homocysteine + H(+) [RHEA:32735]
  1,2-di-(9Z,12Z,15Z-octadecatrienoyl)-sn-glycero-3-phospho-N-methylethanolamine + S-adenosyl-L-methionine = 1,2-di-(9Z,12Z,15Z-octadecatrienoyl)-sn-glycero-3-phospho-N,N-dimethylethanolamine + S-adenosyl-L-homocysteine + H(+) [RHEA:70755]
  1,2-di-(9Z-octadecenoyl)-sn-glycero-3-phospho-N-methylethanolamine + S-adenosyl-L-methionine = 1,2-di-(9Z-octadecenoyl)-sn-glycero-3-phospho-N,N-dimethylethanolamine + S-adenosyl-L-homocysteine + H(+) [RHEA:46112]
  1,2-di-(9Z,12Z-octadecadienoyl)-sn-glycero-3-phospho-N,N-dimethylethanolamine + S-adenosyl-L-methionine = 1,2-di-(9Z,12Z-octadecadienoyl)-sn-glycero-3-phosphocholine + S-adenosyl-L-homocysteine + H(+) [RHEA:70747]
  1,2-di-(9Z-octadecenoyl)-sn-glycero-3-phosphoethanolamine + S-adenosyl-L-methionine = 1,2-di-(9Z-octadecenoyl)-sn-glycero-3-phospho-N-methylethanolamine + S-adenosyl-L-homocysteine + H(+) [RHEA:70619]
  1-hexadecanoyl-2-(4Z,7Z,10Z,13Z,16Z,19Z-docosahexaenoyl)-sn-glycero-3-phospho-N-methylethanolamine + S-adenosyl-L-methionine = 1-hexadecanoyl-2-(4Z,7Z,10Z,13Z,16Z,19Z-docosahexaenoyl)-sn-glycero-3-phospho-N,N-dimethylethanolamine + S-adenosyl-L-homocysteine + H(+) [RHEA:70767]
  1,2-di-(9Z,12Z,15Z-octadecatrienoyl)-sn-glycero-3-phospho-N,N-dimethylethanolamine + S-adenosyl-L-methionine = 1,2-di-(9Z,12Z,15Z-octadecatrienoyl)-sn-glycero-3-phosphocholine + S-adenosyl-L-homocysteine + H(+) [RHEA:70759]
  1,2-di-(9Z,12Z-octadecadienoyl)-sn-glycero-3-phosphoethanolamine + S-adenosyl-L-methionine = 1,2-di-(9Z,12Z-octadecadienoyl)-sn-glycero-3-phospho-N-methylethanolamine + S-adenosyl-L-homocysteine + H(+) [RHEA:70739]
  1-hexadecanoyl-2-(4Z,7Z,10Z,13Z,16Z,19Z-docosahexaenoyl)-sn-glycero-3-phospho-N,N-dimethylethanolamine + S-adenosyl-L-methionine = 1-hexadecanoyl-2-(4Z,7Z,10Z,13Z,16Z,19Z-docosahexaenoyl)-sn-glycero-3-phosphocholine + S-adenosyl-L-homocysteine + H(+) [RHEA:70771]
  1,2-di-(9Z,12Z-octadecadienoyl)-sn-glycero-3-phospho-N-methylethanolamine + S-adenosyl-L-methionine = 1,2-di-(9Z,12Z-octadecadienoyl)-sn-glycero-3-phospho-N,N-dimethylethanolamine + S-adenosyl-L-homocysteine + H(+) [RHEA:70743]
  1,2-di-(9Z,12Z,15Z-octadecatrienoyl)-sn-glycero-3-phosphoethanolamine + S-adenosyl-L-methionine = 1,2-di-(9Z,12Z,15Z-octadecatrienoyl)-sn-glycero-3-phospho-N-methylethanolamine + S-adenosyl-L-homocysteine + H(+) [RHEA:70751]
  1-hexadecanoyl-2-(4Z,7Z,10Z,13Z,16Z,19Z-docosahexaenoyl)-sn-glycero-3-phosphoethanolamine + S-adenosyl-L-methionine = 1-hexadecanoyl-2-(4Z,7Z,10Z,13Z,16Z,19Z-docosahexaenoyl)-sn-glycero-3-phospho-N-methylethanolamine + S-adenosyl-L-homocysteine + H(+) [RHEA:70763]
  1,2-di-(9Z-octadecenoyl)-sn-glycero-3-phospho-N,N-dimethylethanolamine + S-adenosyl-L-methionine = 1,2-di-(9Z-octadecenoyl)-sn-glycero-3-phosphocholine + S-adenosyl-L-homocysteine + H(+) [RHEA:70623]
